Organism: Allium sativum
Source: MapMan bin assignment (PLAZA 5.0)

Genes assigned to this bin (3):
- Asa0G00922
- Asa2G06484
- Asa2G06502

MapMan bin: Coenzyme metabolism > chlorophyll metabolism > chlorophyll catabolism > chlorophyllase (CLH)
Identifier: 7.13.2.1
Parent bin: Coenzyme metabolism > chlorophyll metabolism > chlorophyll catabolism
